# Cysteine and methionine metabolism - Noviherbaspirillum sp. UKPF54
KEGG pathway nok00270
Organism: Noviherbaspirillum sp. UKPF54 (Prokaryotes > Bacteria > Betaproteobacteria > Noviherbaspirillum)
The steps and any description are KEGG's general ones. This genome's genes are matched to them by orthology.
Class: Metabolism > Amino acid metabolism

Cysteine and methionine are sulfur-containing amino acids. Cysteine is synthesized from serine through different pathways in different organism groups. In bacteria and plants, cysteine is converted from serine (via acetylserine) by transfer of hydrogen sulfide. In animals, methionine-derived homocysteine is used as sulfur source and its condensation product with serine (cystathionine) is converted to cysteine. Cysteine is metabolized to pyruvate in multiple routes. Methionine is an essential amino acid, which animals cannot synthesize. In bacteria and plants, methionine is synthesized from aspartate. S-Adenosylmethionine (SAM), synthesized from methionine and ATP, is a methyl group donor in many important transfer reactions including DNA methylation for regulation of gene expression. SAM may also be used to regenerate methionine in the methionine salvage pathway.

## Cysteine biosynthesis, serine => cysteine (module M00021, complete in this genome)
Step 1: L-Serine <=> O-Acetyl-L-serine. L-Serine + Acetyl-CoA <=> O-Acetyl-L-serine + CoA (R00586, EC 2.3.1.30). Catalysed by serine O-acetyltransferase: FAY22_09160, cysE (FAY22_09530), cysE (FAY22_16670).
Step 2: O-Acetyl-L-serine + Hydrogen sulfide => L-Cysteine. O-Acetyl-L-serine + Hydrogen sulfide <=> L-Cysteine + Acetate (R00897, EC 2.5.1.47). Catalysed by cysteine synthase: cysK (FAY22_19375).

## Methionine biosynthesis, aspartate => homoserine => methionine (module M00017, partly present)
Step 1: L-Aspartate => 4-Phospho-L-aspartate. ATP + L-Aspartate <=> ADP + 4-Phospho-L-aspartate (R00480, EC 2.7.2.4). Catalysed by aspartate kinase: FAY22_09485.
Step 2: 4-Phospho-L-aspartate => L-Aspartate 4-semialdehyde. L-Aspartate 4-semialdehyde + Orthophosphate + NADP+ <=> 4-Phospho-L-aspartate + NADPH + H+ (R02291, EC 1.2.1.11). Catalysed by aspartate-semialdehyde dehydrogenase: asd (FAY22_10280).
Step 3: L-Aspartate 4-semialdehyde <=> L-Homoserine. L-Homoserine + NAD+ <=> L-Aspartate 4-semialdehyde + NADH + H+ (R01773, EC 1.1.1.3). Catalysed by homoserine dehydrogenase: FAY22_05355. Alternatively: L-Homoserine + NADP+ <=> L-Aspartate 4-semialdehyde + NADPH + H+ (R01775, EC 1.1.1.3). Catalysed by homoserine dehydrogenase: FAY22_05355.
Step 4: L-Homoserine <=> O-Succinyl-L-homoserine. Succinyl-CoA + L-Homoserine <=> CoA + O-Succinyl-L-homoserine (R01777, EC 2.3.1.46). Catalysed by homoserine O-acetyltransferase/O-succinyltransferase: FAY22_15345.
Step 5: O-Succinyl-L-homoserine => L-Cystathionine. Reaction R03260. No gene is listed for this step.
Step 6: From the product of step 3: L-Homoserine => O-Phospho-L-homoserine. Reaction R01771. No gene is listed for this step.
Step 7: O-Phospho-L-homoserine => L-Cystathionine. Reaction R13363. No gene is listed for this step.
Step 8: L-Cystathionine => L-Homocysteine. L-Cystathionine + H2O <=> L-Homocysteine + Ammonia + Pyruvate (R01286, EC 4.4.1.13). Catalysed by cysteine-S-conjugate beta-lyase: FAY22_06105.
Step 9: L-Homocysteine => L-Methionine. 5-Methyltetrahydrofolate + L-Homocysteine <=> Tetrahydrofolate + L-Methionine (R00946, EC 2.1.1.13). Catalysed by 5-methyltetrahydrofolate--homocysteine methyltransferase: metH (FAY22_15515).

## Methionine degradation (module M00035, partly present)
Step 1: L-Methionine => S-Adenosyl-L-methionine. Orthophosphate + Diphosphate + S-Adenosyl-L-methionine <=> ATP + L-Methionine + H2O (R00177, EC 2.5.1.6). Catalysed by S-adenosylmethionine synthetase: FAY22_14875.
Step 2: S-Adenosyl-L-methionine => S-Adenosyl-L-homocysteine. S-Adenosyl-L-methionine + DNA cytosine <=> S-Adenosyl-L-homocysteine + 5-Methylcytosine in DNA (R04858, EC 2.1.1.37). Catalysed by DNA (cytosine-5)-methyltransferase 1: FAY22_17340, FAY22_17345.
Step 3: S-Adenosyl-L-homocysteine => L-Homocysteine. S-Adenosyl-L-homocysteine + H2O <=> Adenosine + L-Homocysteine (R00192, EC 3.13.2.1). Catalysed by adenosylhomocysteinase: FAY22_14865.
Step 4: L-Serine + L-Homocysteine => L-Cystathionine. Reaction R01290. No gene is listed for this step.

## Further reactions
- S-Adenosylmethioninamine => 5'-Methylthioadenosine. S-Adenosylmethioninamine + Putrescine <=> 5'-Methylthioadenosine + Spermidine (R01920, EC 2.5.1.16). Catalysed by spermidine synthase: FAY22_07815.
- 5'-Methylthioadenosine => 5-Methylthio-D-ribose. 5'-Methylthioadenosine + H2O <=> Adenine + 5-Methylthio-D-ribose (R01401, EC 3.2.2.9). Catalysed by adenosylhomocysteine nucleosidase: FAY22_18735.
- 5'-Methylthioadenosine => S-Methyl-5-thio-D-ribose 1-phosphate. 5'-Methylthioadenosine + Orthophosphate <=> Adenine + S-Methyl-5-thio-D-ribose 1-phosphate (R01402, EC 2.4.2.28). Catalysed by purine-nucleoside/S-methyl-5'-thioadenosine phosphorylase / adenosine deaminase: pgeF (FAY22_06085).
- 4-Methylthio-2-oxobutanoic acid => L-Methionine. 4-Methylthio-2-oxobutanoic acid + L-Glutamate <=> L-Methionine + 2-Oxoglutarate (R07396, EC 2.6.1.57). Catalysed by aromatic-amino-acid transaminase: FAY22_04925.
- S-Adenosyl-L-homocysteine => S-Ribosyl-L-homocysteine. S-Adenosyl-L-homocysteine + H2O <=> S-Ribosyl-L-homocysteine + Adenine (R00194, EC 3.2.2.9). Catalysed by adenosylhomocysteine nucleosidase: FAY22_18735.
- Methanethiol => L-Methionine. O-Acetyl-L-homoserine + Methanethiol <=> L-Methionine + Acetate (R00651, EC 2.5.1.49). Catalysed by O-acetylhomoserine (thiol)-lyase: FAY22_19370, FAY22_10345, FAY22_10225.
- L-Homoserine => O-Acetyl-L-homoserine. Acetyl-CoA + L-Homoserine <=> CoA + O-Acetyl-L-homoserine (R01776, EC 2.3.1.31). Catalysed by homoserine O-acetyltransferase/O-succinyltransferase: FAY22_15345.
- O-Acetyl-L-homoserine => L-Homocysteine. O-Acetyl-L-homoserine + Hydrogen sulfide <=> L-Homocysteine + Acetate (R01287, EC 2.5.1.49). Catalysed by O-acetylhomoserine (thiol)-lyase: FAY22_19370, FAY22_10345, FAY22_10225.
- O-Acetyl-L-homoserine => L-Homocysteine. O-Acetyl-L-homoserine + Thiosulfate + Thioredoxin + H+ <=> L-Homocysteine + Sulfite + Thioredoxin disulfide + Acetate (R02026). Catalysed by O-acetylhomoserine (thiol)-lyase: FAY22_19370, FAY22_10345, FAY22_10225.
- 2-Oxobutanoate <=> (S)-2-Aminobutanoate. (S)-2-Aminobutanoate + 2-Oxoglutarate <=> 2-Oxobutanoate + L-Glutamate (R10991, EC 2.6.1.42). Catalysed by branched-chain amino acid aminotransferase: FAY22_12860.
- (S)-2-Aminobutanoate => gamma-L-Glutamyl-L-2-aminobutyrate. ATP + L-Glutamate + (S)-2-Aminobutanoate <=> ADP + Orthophosphate + gamma-L-Glutamyl-L-2-aminobutyrate (R10993, EC 6.3.2.2). Catalysed by glutamate---cysteine ligase: gshA (FAY22_15370).
- gamma-L-Glutamyl-L-2-aminobutyrate => Ophthalmate. ATP + gamma-L-Glutamyl-L-2-aminobutyrate + Glycine <=> ADP + Orthophosphate + Ophthalmate (R10994, EC 6.3.2.3). Catalysed by glutathione synthase: gshB (FAY22_15365).
- L-Cysteine <=> Pyruvate. L-Cysteine + H2O <=> Hydrogen sulfide + Pyruvate + Ammonia (R00782, EC 4.4.1.13). Catalysed by cysteine-S-conjugate beta-lyase: FAY22_06105.
- Mercaptopyruvate => Pyruvate. Mercaptopyruvate + Thioredoxin <=> Hydrogen sulfide + Pyruvate + Thioredoxin disulfide (R03105, EC 2.8.1.2). Catalysed by thiosulfate/3-mercaptopyruvate sulfurtransferase: FAY22_21685.
- L-Cystine => Thiocysteine. L-Cystine + H2O <=> Pyruvate + Ammonia + Thiocysteine (R02408, EC 4.4.1.13). Catalysed by cysteine-S-conjugate beta-lyase: FAY22_06105.
- L-Serine => Dehydroalanine. L-Serine <=> Dehydroalanine + H2O (R00590, EC 4.3.1.17). Catalysed by L-serine dehydratase: FAY22_05985.
- O-Phospho-L-serine <=> 3-Phosphonooxypyruvate. O-Phospho-L-serine + 2-Oxoglutarate <=> 3-Phosphonooxypyruvate + L-Glutamate (R04173, EC 2.6.1.52). Catalysed by phosphoserine aminotransferase: serC (FAY22_02685), serC (FAY22_12695).
- 3-Phosphonooxypyruvate <=> 3-Phospho-D-glycerate. 3-Phospho-D-glycerate + NAD+ <=> 3-Phosphonooxypyruvate + NADH + H+ (R01513, EC 1.1.1.95). Catalysed by D-3-phosphoglycerate dehydrogenase / 2-oxoglutarate reductase: FAY22_18205, serA (FAY22_07520).
- O-Phospho-L-serine => L-Cysteine. O-Phospho-L-serine + Hydrogen sulfide <=> L-Cysteine + Orthophosphate (R07274, EC 2.5.1.47). Catalysed by cysteine synthase: cysK.
- O-Acetyl-L-serine => S-Sulfo-L-cysteine. O-Acetyl-L-serine + Thiosulfate <=> S-Sulfo-L-cysteine + Acetate (R03132, EC 2.5.1.144). Catalysed by S-sulfo-L-cysteine synthase (O-acetyl-L-serine-dependent): cysM (FAY22_12630).
- (2R)-3-Sulfolactate <=> 3-Sulfopyruvate. (2R)-3-Sulfolactate + NAD+ <=> 3-Sulfopyruvate + NADH + H+ (R07136, EC 1.1.1.37). Catalysed by malate dehydrogenase: FAY22_09765.

## Compounds on the reference map, across all species
S-Adenosyl-L-methionine; S-Adenosyl-L-homocysteine; Pyruvate; L-Alanine; L-Aspartate; Glutathione; Sulfate; L-Serine; L-Methionine; Sulfite; L-Cysteine; 2-Oxobutanoate; L-Homocysteine; 5'-Methylthioadenosine; 3-Phospho-D-glycerate; L-Homoserine; Hydrogen sulfide; Methanethiol; L-Aspartate 4-semialdehyde; L-Cystine; L-Cysteate; 3-Sulfino-L-alanine; D-Cysteine; Mercaptopyruvate; O-Acetyl-L-serine; O-Phospho-L-serine; O-Acetyl-L-homoserine; O-Succinyl-L-homoserine; S-Adenosylmethioninamine; 4-Methylthio-2-oxobutanoic acid; 1-Aminocyclopropane-1-carboxylate; L-Homocystine; Thiocysteine; Dehydroalanine; L-Cystathionine; (S)-2-Aminobutanoate; L-Methionine S-oxide; 4-Phospho-L-aspartate; 5-Methylthio-D-ribose; N-Formylmethionine; 3-Phosphonooxypyruvate; S-Inosyl-L-homocysteine; S-Ribosyl-L-homocysteine; S-Methyl-5-thio-D-ribose 1-phosphate; S-Methyl-5-thio-D-ribulose 1-phosphate; Nicotianamine; Aminoacyl-L-methionine; S-Glutathionyl-L-cysteine; 3-Sulfinylpyruvate; 3-Sulfopyruvate; 3-Mercaptolactate; S-Sulfo-L-cysteine; Ethylene; 3-(Methylthio)propanoate; Sulfur dioxide; 1-Deoxy-D-xylulose 5-phosphate; HSO3-; (S)-3-Sulfolactate; (2R)-3-Sulfolactate; 1,2-Dihydroxy-5-(methylthio)pent-1-en-3-one; 2,3-Diketo-5-methylthiopentyl-1-phosphate; 2-Hydroxy-3-keto-5-methylthiopentenyl-1-phosphate; N-Acyl-L-homoserine lactone; 5'-S-Methyl-5'-thioinosine; gamma-L-Glutamyl-L-2-aminobutyrate; Ophthalmate; S-Methyl-1-thio-D-xylulose 5-phosphate

## Modules complete in this genome
- Cysteine biosynthesis, serine => cysteine (M00021)

## Related pathways
- Glycolysis / Gluconeogenesis; Alanine, aspartate and glutamate metabolism; Glycine, serine and threonine metabolism; Valine, leucine and isoleucine biosynthesis; Taurine and hypotaurine metabolism; Glutathione metabolism; Pyruvate metabolism; Propanoate metabolism; Pantothenate and CoA biosynthesis; Terpenoid backbone biosynthesis; Sulfur metabolism
